# Predicted complex DDX60L-DZIP1-GALNT3-PTPN13 and others
Organism: Homo sapiens
Complex Portal accession: CPX-13701

Components:
1. PTPN13 (Tyrosine-protein phosphatase non-receptor type 13, UniProt Q12923)
2. GALNT3 (Polypeptide N-acetylgalactosaminyltransferase 3, UniProt Q14435)
3. DDX60L (Probable ATP-dependent RNA helicase DDX60-like, UniProt Q5H9U9)
4. DZIP1 (Cilium assembly protein DZIP1, UniProt Q86YF9)
5. ZCCHC10 (Zinc finger CCHC domain-containing protein 10, UniProt Q8TBK6)
6. SETDB2 (Histone-lysine N-methyltransferase SETDB2, UniProt Q96T68)
7. SENP7 (Sentrin-specific protease 7, UniProt Q9BQF6)

hu.MAP: huMAP3_06789.1
Evidence: machine learning method evidence used in automatic assertion (ECO:0008004)